Organism: Actinidia chinensis
Source: PlantRegMap
Method: promoter scan with the factor's binding motif, no further support

Genes with the motif in their promoter (745):
Achn239271, Achn119661, Achn104251, Achn388641, Achn004121, Achn260841, Achn095461, Achn342321, Achn375911, Achn180311, Achn142761, Achn339871, Achn099721, Achn125951, Achn010461, Achn106291, Achn166691, Achn211701, Achn128291, Achn084581, Achn291991, Achn020781, Achn338911, Achn286561, Achn383011,
Achn221961, Achn126571, Achn199981, Achn122971, Achn329301, Achn014881, Achn312901, Achn363591, Achn298131, Achn302741, Achn040291, Achn200161, Achn022591, Achn287991, Achn284561, Achn256751, Achn299551, Achn200831, Achn123791, Achn390541, Achn155271, Achn124871, Achn094421, Achn100321, Achn129481,
Achn343141, Achn246181, Achn146881, Achn269481, Achn184101, Achn306881, Achn374161, Achn248281, Achn042361, Achn301101, Achn099761, Achn048391, Achn226301, Achn383641, Achn105851, Achn272571, Achn330631, Achn220491, Achn304811, Achn064111, Achn245411, Achn347901, Achn287071, Achn057961, Achn191491,
Achn177701, Achn279811, Achn081581, Achn285941, Achn385701, Achn111351, Achn127801, Achn225621, Achn191041, Achn032411, Achn263751, Achn387421, Achn295411, Achn163221, Achn361061, Achn143011, Achn001491, Achn268091, Achn276411, Achn362101, Achn058081, Achn311141, Achn076811, Achn040551, Achn060361,
Achn237701, Achn222531, Achn245331, Achn092681, Achn058631, Achn292891, Achn285871, Achn329621, Achn119971, Achn240891, Achn360381, Achn246101, Achn370301, Achn378021, Achn357801, Achn225861, Achn097381, Achn184891, Achn238131, Achn171991, Achn038021, Achn374191, Achn069711, Achn369141, Achn028451,
Achn042221, Achn168011, Achn225921, Achn147281, Achn087181, Achn128001, Achn234161, Achn035821, Achn099821, Achn106781, Achn276351, Achn117831, Achn119811, Achn323011, Achn080631, Achn293381, Achn363701, Achn110481, Achn095071, Achn011911, Achn288141, Achn027531, Achn107091, Achn037301, Achn344551,
Achn318811, Achn048981, Achn002831, Achn158341, Achn110461, Achn071081, Achn164031, Achn382411, Achn018041, Achn205811, Achn189271, Achn232591, Achn335731, Achn111471, Achn214701, Achn186611, Achn008521, Achn109621, Achn210541, Achn272921, Achn194641, Achn326881, Achn369781, Achn301901, Achn272741,
Achn112211, Achn293851, Achn091651, Achn208291, Achn209951, Achn003961, Achn108801, Achn267481, Achn310171, Achn320951, Achn007841, Achn365171, Achn026071, Achn012011, Achn389691, Achn317491, Achn389701, Achn115151, Achn344751, Achn101551, Achn208901, Achn337671, Achn105531, Achn221201, Achn190031,
Achn255681, Achn241531, Achn124331, Achn241111, Achn338811, Achn189781, Achn149061, Achn078711, Achn274081, Achn310361, Achn045921, Achn314711, Achn360761, Achn283801, Achn057291, Achn056961, Achn209901, Achn301401, Achn327821, Achn210331, Achn106361, Achn233301, Achn196411, Achn208591, Achn224921,
Achn129941, Achn232871, Achn074381, Achn371801, Achn330191, Achn135221, Achn173741, Achn387601, Achn287791, Achn133851, Achn101731, Achn250631, Achn083281, Achn254951, Achn249741, Achn146271, Achn169971, Achn123511, Achn289111, Achn324051, Achn057761, Achn097071, Achn141951, Achn106761, Achn310791,
Achn299531, Achn013691, Achn030361, Achn115421, Achn119241, Achn035721, Achn030101, Achn221321, Achn069021, Achn139531, Achn291801, Achn235231, Achn273851, Achn136151, Achn096581, Achn086181, Achn368041, Achn236991, Achn354361, Achn311301, Achn115021, Achn012571, Achn023441, Achn046521, Achn306391,
Achn133811, Achn125611, Achn146281, Achn267721, Achn354801, Achn254751, Achn188721, Achn208301, Achn372781, Achn384081, Achn344251, Achn259501, Achn048211, Achn189981, Achn294521, Achn325511, Achn312521, Achn244361, Achn241781, Achn068821, Achn339941, Achn369861, Achn213871, Achn274251, Achn387001,
Achn061271, Achn287121, Achn389611, Achn152401, Achn072991, Achn051781, Achn080571, Achn310121, Achn009771, Achn333571, Achn315691, Achn001391, Achn140101, Achn127571, Achn230801, Achn267301, Achn332781, Achn168721, Achn135961, Achn059761, Achn216881, Achn009371, Achn150501, Achn378381, Achn264111,
Achn334181, Achn388191, Achn377901, Achn236311, Achn305531, Achn195551, Achn114301, Achn196811, Achn091871, Achn091611, Achn082871, Achn011291, Achn370601, Achn138271, Achn373941, Achn069381, Achn011721, Achn376221, Achn194651, Achn022751, Achn334561, Achn120591, Achn103841, Achn230711, Achn177121,
Achn371081, Achn349241, Achn083351, Achn182501, Achn007971, Achn047391, Achn088041, Achn075731, Achn219851, Achn006071, Achn124521, Achn369171, Achn003651, Achn134751, Achn197981, Achn201621, Achn337441, Achn286891, Achn170831, Achn375671, Achn175281, Achn221111, Achn217521, Achn068501, Achn197511,
Achn068611, Achn320111, Achn315211, Achn304071, Achn081171, Achn070981, Achn008591, Achn391121, Achn148871, Achn366711, Achn209881, Achn257411, Achn073141, Achn214761, Achn102001, Achn116341, Achn204181, Achn234771, Achn366721, Achn265861, Achn025021, Achn288071, Achn115951, Achn301801, Achn076731,
Achn066591, Achn386641, Achn227251, Achn132071, Achn297551, Achn183091, Achn076871, Achn170121, Achn243941, Achn344641, Achn361291, Achn255081, Achn377431, Achn311531, Achn041581, Achn168851, Achn182361, Achn050101, Achn385961, Achn183351, Achn379851, Achn312461, Achn376731, Achn227221, Achn175711,
Achn171561, Achn065651, Achn210741, Achn163271, Achn324011, Achn045401, Achn052821, Achn337471, Achn366991, Achn389011, Achn197451, Achn270481, Achn250031, Achn149681, Achn122061, Achn386481, Achn272491, Achn347081, Achn023051, Achn358601, Achn094081, Achn258541, Achn291021, Achn227891, Achn271921,
Achn089681, Achn369221, Achn113911, Achn105871, Achn178801, Achn043861, Achn213411, Achn292021, Achn138041, Achn370401, Achn300661, Achn387281, Achn231311, Achn201581, Achn232861, Achn157501, Achn045871, Achn250221, Achn046791, Achn290601, Achn018251, Achn278971, Achn234421, Achn355031, Achn160181,
Achn344051, Achn313691, Achn311581, Achn028841, Achn206801, Achn385651, Achn236861, Achn345681, Achn213061, Achn135391, Achn265731, Achn101221, Achn099481, Achn193601, Achn210401, Achn226901, Achn284621, Achn121141, Achn286411, Achn014861, Achn000041, Achn305591, Achn187641, Achn234931, Achn367491,
Achn254001, Achn171351, Achn219921, Achn341151, Achn206091, Achn347171, Achn184981, Achn026791, Achn004731, Achn169511, Achn234121, Achn372761, Achn266851, Achn204881, Achn203571, Achn345081, Achn158241, Achn084871, Achn064121, Achn358711, Achn130941, Achn128741, Achn317691, Achn170961, Achn048471,
Achn271691, Achn062591, Achn055971, Achn276661, Achn066661, Achn050661, Achn355311, Achn136211, Achn332131, Achn213171, Achn049151, Achn227911, Achn023471, Achn058681, Achn370961, Achn203131, Achn056251, Achn103501, Achn024491, Achn124551, Achn071041, Achn314771, Achn259291, Achn176261, Achn023041,
Achn261931, Achn072801, Achn040911, Achn115911, Achn133481, Achn330211, Achn126621, Achn036961, Achn276951, Achn268931, Achn053161, Achn041881, Achn224491, Achn312851, Achn237851, Achn213021, Achn288041, Achn320671, Achn167941, Achn322921, Achn294761, Achn379151, Achn192171, Achn075101, Achn095591,
Achn132611, Achn178981, Achn065221, Achn224351, Achn265221, Achn060781, Achn096511, Achn314701, Achn144711, Achn318401, Achn224731, Achn245161, Achn349001, Achn005421, Achn104571, Achn053611, Achn191911, Achn124641, Achn312121, Achn122501, Achn369521, Achn317321, Achn107591, Achn200881, Achn062361,
Achn259611, Achn100311, Achn064791, Achn179651, Achn010301, Achn338821, Achn058731, Achn227031, Achn140451, Achn082271, Achn151341, Achn224651, Achn376211, Achn314641, Achn109021, Achn274651, Achn277271, Achn133791, Achn307351, Achn079831, Achn244991, Achn212921, Achn272351, Achn058401, Achn241081,
Achn233931, Achn245431, Achn374041, Achn340071, Achn174821, Achn340851, Achn248181, Achn196531, Achn124341, Achn206531, Achn359071, Achn284581, Achn144181, Achn360891, Achn183641, Achn057471, Achn275731, Achn305821, Achn076101, Achn227191, Achn387181, Achn284121, Achn165751, Achn371051, Achn113821,
Achn301461, Achn250051, Achn105301, Achn345151, Achn261011, Achn225801, Achn218091, Achn073321, Achn292881, Achn100101, Achn060911, Achn389661, Achn032191, Achn379761, Achn114391, Achn093151, Achn074261, Achn255311, Achn219821, Achn027101, Achn284841, Achn190691, Achn091481, Achn043651, Achn137301,
Achn057611, Achn106801, Achn181231, Achn062821, Achn338021, Achn281131, Achn086691, Achn025241, Achn291691, Achn181151, Achn030391, Achn075121, Achn155771, Achn035021, Achn139771, Achn252671, Achn097791, Achn254631, Achn107771, Achn048541, Achn298101, Achn309571, Achn091641, Achn167601, Achn315841,
Achn313561, Achn301151, Achn027811, Achn091971, Achn005491, Achn189291, Achn042821, Achn179601, Achn226501, Achn157381, Achn307911, Achn054221, Achn085631, Achn028401, Achn359611, Achn190441, Achn291921, Achn140141, Achn016611, Achn003681, Achn027551, Achn079161, Achn004741, Achn211581, Achn377451,
Achn073461, Achn142391, Achn061901, Achn245881, Achn002021, Achn294811, Achn268231, Achn080941, Achn103171, Achn296161, Achn133681, Achn127961, Achn185221, Achn327511, Achn293231, Achn253761, Achn030081, Achn072561, Achn039011, Achn261801

Regulon: Achn179621 targets
